MapMan bin: Nucleotide metabolism > pyrimidines > catabolism > alanine aminotransferase (PYD4)
Species: Solanum lycopersicum
Database: MapMan bin assignment (MapMan store resource 539)
Identifier: 6.2.4.6
Parent bin: Nucleotide metabolism > pyrimidines > catabolism

Genes assigned to this bin (2):
- LOC101247011 (alanine-glyoxylate transaminase)
- LOC101268729 (alanine--glyoxylate aminotransferase 2 homolog 2, mitochondrial)
